Organism: Oryza sativa japonica Nipponbare
Source: RiceCyc 3.0 (computationally predicted pathway/genome database)

Reaction steps:
1. a fatty acyl CoA + sn-glycerol-3-phosphate => a 2-lysophosphatidate + coenzyme A (EC 2.3.1.15)
   no enzyme is linked to this step in the database
2. a fatty acyl CoA + a 2-lysophosphatidate => an L-phosphatidate + coenzyme A (EC 2.3.1.51)
   no enzyme is linked to this step in the database
3. an L-phosphatidate + H2O => a 1,2-diacylglycerol + phosphate (EC 3.1.3.4)
   enzyme: phosphatidate phosphatase, encoded by LOC_Os09g13870.1 (LOC_OS09G13870.1), LOC_Os08g27040.1 (LOC_OS08G27040.1), LOC_Os08g27030.1 (LOC_OS08G27030.1), LOC_Os05g47660.1 (LOC_OS05G47660.1), LOC_Os01g49820.1 (LOC_OS01G49820.1), LOC_Os01g47580.1 (LOC_OS01G47580.1), LOC_Os01g04660.1 (LOC_OS01G04660.1)
4. ethanolamine + ATP => phosphoryl-ethanolamine + ADP (EC 2.7.1.82)
   no enzyme is linked to this step in the database
5. phosphoryl-ethanolamine + CTP => CDP-ethanolamine + diphosphate (EC 2.7.7.14)
   enzyme: ethanolamine-phosphate cytidylyltransferase, encoded by LOC_Os12g02820.1 (LOC_OS12G02820.1), LOC_Os11g03050.1 (LOC_OS11G03050.1)
6. a 1,2-diacylglycerol + CDP-ethanolamine => an L-1-phosphatidyl-ethanolamine + CMP (EC 2.7.8.1)
   no enzyme is linked to this step in the database
   follows step 3
7. an L-1-phosphatidylserine => an L-1-phosphatidyl-ethanolamine + CO2 (EC 4.1.1.65)
   enzyme: phosphatidylserine decarboxylase, encoded by LOC_Os01g72940.1 (LOC_OS01G72940.1), LOC_Os03g01216.1 (LOC_OS03G01216.1)
   follows step 8
8. an L-1-phosphatidyl-ethanolamine + L-serine => an L-1-phosphatidylserine + ethanolamine (EC 2.7.8.-)
   no enzyme is linked to this step in the database
   follows step 6
9. CTP + an L-phosphatidate => a CDP-diacylglycerol + diphosphate (EC 2.7.7.41)
   enzyme: phosphatidate cytidylyltransferase, encoded by LOC_Os01g55360.1 (LOC_OS01G55360.1), LOC_Os01g61560.1 (LOC_OS01G61560.1), LOC_Os02g03460.1 (LOC_OS02G03460.1), LOC_Os02g05320.1 (LOC_OS02G05320.1), LOC_Os04g57500.1 (LOC_OS04G57500.1), LOC_Os02g05400.1 (LOC_OS02G05400.1), LOC_Os01g52864.1 (LOC_OS01G52864.1), LOC_Os12g01480.1 (LOC_OS12G01480.1), LOC_Os11g01450.1 (LOC_OS11G01450.1), LOC_Os10g17990.1 (LOC_OS10G17990.1)
   follows step 2
10. a CDP-diacylglycerol + sn-glycerol-3-phosphate => an L-1-phosphatidylglycerol-phosphate + CMP (EC 2.7.8.5)
   enzyme: CDP-diacylglycerol-serine O-phosphatidyltransferase, encoded by LOC_Os03g17520.1 (LOC_OS03G17520.1)
   enzyme: CDP-diacylglycerol-glycerol-3-phosphate 3-phosphatidyltransferase, encoded by LOC_Os01g57930.1 (LOC_OS01G57930.1)
11. an L-1-phosphatidylglycerol-phosphate + H2O => an L-1-phosphatidyl-glycerol + phosphate (EC 3.1.3.27)
   no enzyme is linked to this step in the database
12. choline + ATP => phosphoryl-choline + ADP (EC 2.7.1.32)
   enzyme: choline kinase, encoded by LOC_Os05g45880.1 (LOC_OS05G45880.1), LOC_Os01g51920.1 (LOC_OS01G51920.1), LOC_Os01g08760.1 (LOC_OS01G08760.1)
13. phosphoryl-choline + CTP => CDP-choline + diphosphate (EC 2.7.7.15)
   enzyme: choline-phosphate cytidylyltransferase, encoded by LOC_Os02g07720.1 (LOC_OS02G07720.1)
14. a 1,2-diacylglycerol + CDP-choline => a phosphatidylcholine + CMP (EC 2.7.8.2)
   no enzyme is linked to this step in the database
   follows step 3
15. a CDP-diacylglycerol + L-serine => CMP + an L-1-phosphatidylserine (EC 2.7.8.8)
   enzyme: CDP-diacylglycerol-serine O-phosphatidyltransferase, encoded by LOC_Os04g41810.1 (LOC_OS04G41810.1), LOC_Os01g67030.1 (LOC_OS01G67030.1), LOC_Os01g67010.1 (LOC_OS01G67010.1), LOC_Os01g66900.1 (LOC_OS01G66900.1)
   enzyme: phosphatidyl serine synthase family protein, expressed, encoded by LOC_Os01g49024.1 (LOC_OS01G49024.1)
   follows step 9
16. a CDP-diacylglycerol + myo-inositol => an L-1-phosphatidyl-inositol + CMP (EC 2.7.8.11)
   enzyme: CDP-diacylglycerol-inositol 3-phosphatidyltransferase, encoded by LOC_Os02g03110.1 (LOC_OS02G03110.1), LOC_Os06g29650.1 (LOC_OS06G29650.1)
   follows step 9

Genes (34): LOC_Os09g13870.1, LOC_Os08g27040.1, LOC_Os08g27030.1, LOC_Os05g47660.1, LOC_Os01g49820.1, LOC_Os01g47580.1, LOC_Os01g04660.1, LOC_Os12g02820.1, LOC_Os11g03050.1, LOC_Os01g72940.1, LOC_Os03g01216.1, LOC_Os01g55360.1, LOC_Os01g61560.1, LOC_Os02g03460.1, LOC_Os02g05320.1, LOC_Os04g57500.1, LOC_Os02g05400.1, LOC_Os01g52864.1, LOC_Os12g01480.1, LOC_Os11g01450.1, LOC_Os10g17990.1, LOC_Os03g17520.1, LOC_Os01g57930.1, LOC_Os05g45880.1, LOC_Os01g51920.1, LOC_Os01g08760.1, LOC_Os02g07720.1, LOC_Os04g41810.1, LOC_Os01g67030.1, LOC_Os01g67010.1, LOC_Os01g66900.1, LOC_Os01g49024.1, LOC_Os02g03110.1, LOC_Os06g29650.1

Pathway name: phospholipid biosynthesis II

Identifier: PHOSLIPSYN2-PWY
Synonyms: phosphoglyceride biosynthesis
Pathway class: Phospholipid Biosynthesis
Linked pathways: an L-1-phosphatidyl-glycerol -> phospholipid desaturation; a phosphatidylcholine -> phospholipid desaturation
Expected taxonomic range: Viridiplantae
Evidence: experimental
References: PMID 12068104

Summary:
Phospholipids are the major structural components of biological membranes in plants, animals, and yeasts. Phospholipids also serve as important lipid-signaling molecules. In plants, phospholipids predominate extra-chloroplast membranes including the plasma membrane, mitochondria membrane, endoplasmic reticulum, and microsomal membrane, with phosphatidylcholine and phosphatidylethanolamine being the major constituents. Whereas, glycolipids predominate chloroplast envolope and thylakoids (Membrane lipids, pg 7-12. in Plant lipid biosynthesis). Phosphatidylglycerol is the only phospholipid found in chloroplast thylakoids, and is critical for the structural and functional integrity of the thylakoid membranes.

Phospholipids are mostly synthesized in the endoplasmic reticulum membrane. Once synthesized, they are transported to other phospholipid containing membranes. However mitochondria also contain enzymes for phospholipid synthesis and thus does not rule out the possibility that phospholipids can be synthesized in other cell compartments (Phospholipid biosynthesis occurs in the ER and mitochondrial membranes, pg 286-288,in plant physiology). A chloroplast isoform of phosphotidylglycerolphosphate synthase has recently been identified and characterized. The plant with a mutant isoform has significantly reduced level of chloroplast phosphoglycerol. This suggests that the chloroplast can also synthesize phospholipids[PMID 12068104].
